Phenylalanine, tyrosine and tryptophan biosynthesis - Pedobacter endophyticus
KEGG pathway pex00400
Organism: Pedobacter endophyticus (Prokaryotes > Bacteria > Bacteroidota > Pedobacter)
Projected from a reference pathway through KEGG orthologs, so not all of it need apply to this organism.
Class: Metabolism > Amino acid metabolism

[Tryptophan biosynthesis, chorismate => tryptophan (module M00023, complete in this genome)]
1. Chorismate => Anthranilate. Chorismate + Ammonia <=> Anthranilate + Pyruvate + H2O (R00985, EC 4.1.3.27). Catalysed by anthranilate synthase component I: IZT61_11470; anthranilate synthase component II: IZT61_11465. Alternatively: Chorismate + L-Glutamine <=> Anthranilate + Pyruvate + L-Glutamate (R00986, EC 4.1.3.27). Catalysed by anthranilate synthase component I: IZT61_11470; anthranilate synthase component II: IZT61_11465.
2. Anthranilate <=> N-(5-Phospho-D-ribosyl)anthranilate. N-(5-Phospho-D-ribosyl)anthranilate + Diphosphate <=> Anthranilate + 5-Phospho-alpha-D-ribose 1-diphosphate (R01073, EC 2.4.2.18). Catalysed by anthranilate phosphoribosyltransferase: trpD (IZT61_20885).
3. N-(5-Phospho-D-ribosyl)anthranilate <=> 1-(2-Carboxyphenylamino)-1-deoxy-D-ribulose 5-phosphate (R03509, EC 5.3.1.24). Catalysed by phosphoribosylanthranilate isomerase: IZT61_20890.
4. 1-(2-Carboxyphenylamino)-1-deoxy-D-ribulose 5-phosphate <=> Indoleglycerol phosphate. 1-(2-Carboxyphenylamino)-1-deoxy-D-ribulose 5-phosphate <=> Indoleglycerol phosphate + CO2 + H2O (R03508, EC 4.1.1.48). Catalysed by indole-3-glycerol phosphate synthase: trpC (IZT61_11460).
5. Indoleglycerol phosphate <=> L-Tryptophan. L-Serine + Indoleglycerol phosphate <=> L-Tryptophan + D-Glyceraldehyde 3-phosphate + H2O (R02722, EC 4.2.1.20). Catalysed by tryptophan synthase alpha chain: IZT61_20900; tryptophan synthase beta chain: trpB (IZT61_20895).

[Shikimate pathway, phosphoenolpyruvate + erythrose-4P => chorismate (module M00022, partly present)]
1. Phosphoenolpyruvate + D-Erythrose 4-phosphate => 2-Dehydro-3-deoxy-D-arabino-heptonate 7-phosphate. Reaction R01826. No gene is listed for this step.
2. 2-Dehydro-3-deoxy-D-arabino-heptonate 7-phosphate => 3-Dehydroquinate. 2-Dehydro-3-deoxy-D-arabino-heptonate 7-phosphate <=> 3-Dehydroquinate + Orthophosphate (R03083, EC 4.2.3.4). Catalysed by 3-dehydroquinate synthase: aroB (IZT61_05490).
3. 3-Dehydroquinate <=> 3-Dehydroshikimate. 3-Dehydroquinate <=> 3-Dehydroshikimate + H2O (R03084, EC 4.2.1.10). Catalysed by 3-dehydroquinate dehydratase II: aroQ (IZT61_03095).
4. 3-Dehydroshikimate <=> Shikimate. Reaction R02413. No gene is listed for this step.
5. Shikimate => Shikimate 3-phosphate. ATP + Shikimate <=> ADP + Shikimate 3-phosphate (R02412, EC 2.7.1.71). Catalysed by shikimate kinase: IZT61_17305.
6. Shikimate 3-phosphate <=> 5-O-(1-Carboxyvinyl)-3-phosphoshikimate. Phosphoenolpyruvate + Shikimate 3-phosphate <=> Orthophosphate + 5-O-(1-Carboxyvinyl)-3-phosphoshikimate (R03460, EC 2.5.1.19). Catalysed by 3-phosphoshikimate 1-carboxyvinyltransferase: aroA (IZT61_05520).
7. 5-O-(1-Carboxyvinyl)-3-phosphoshikimate => Chorismate. 5-O-(1-Carboxyvinyl)-3-phosphoshikimate <=> Chorismate + Orthophosphate (R01714, EC 4.2.3.5). Catalysed by chorismate synthase: aroC (IZT61_05525).

[Phenylalanine biosynthesis, chorismate => phenylpyruvate => phenylalanine (module M00024, partly present)]
1. Chorismate <=> Prephenate (R01715, EC 5.4.99.5). Catalysed by chorismate mutase: IZT61_05515.
2. Prephenate => Phenylpyruvate. Prephenate <=> Phenylpyruvate + H2O + CO2 (R01373, EC 4.2.1.51). Catalysed by prephenate dehydratase: IZT61_05510.
3. Phenylpyruvate <=> L-Phenylalanine. L-Phenylalanine + 2-Oxoglutarate <=> Phenylpyruvate + L-Glutamate (R00694, EC 2.6.1.1, 2.6.1.9). Catalysed by aspartate aminotransferase: IZT61_05555, IZT61_05910, IZT61_10885; histidinol-phosphate aminotransferase: hisC (IZT61_06795).

[Tyrosine biosynthesis, chorismate => HPP => tyrosine (module M00025, partly present)]
1. Chorismate <=> Prephenate. Reaction R01715 (IZT61_05515), as in step 1 of module M00024.
2. Prephenate <=> 3-(4-Hydroxyphenyl)pyruvate. Prephenate + NADP+ <=> 3-(4-Hydroxyphenyl)pyruvate + CO2 + NADPH + H+ (R01730, EC 1.3.1.13). Catalysed by prephenate dehydrogenase (NADP+): IZT61_09285.
3. 3-(4-Hydroxyphenyl)pyruvate <=> L-Tyrosine. L-Tyrosine + 2-Oxoglutarate <=> 3-(4-Hydroxyphenyl)pyruvate + L-Glutamate (R00734, EC 2.6.1.1, 2.6.1.9). Catalysed by aspartate aminotransferase: IZT61_05555, IZT61_05910, IZT61_10885; histidinol-phosphate aminotransferase: hisC.

[Further reactions]
L-Arogenate => L-Phenylalanine. L-Arogenate <=> L-Phenylalanine + H2O + CO2 (R00691, EC 4.2.1.51). Catalysed by prephenate dehydratase: IZT61_05510.
Indoleglycerol phosphate <=> Indole. Indoleglycerol phosphate <=> Indole + D-Glyceraldehyde 3-phosphate (R02340, EC 4.2.1.20). Catalysed by tryptophan synthase alpha chain: IZT61_20900; tryptophan synthase beta chain: trpB.
Indole => L-Tryptophan. L-Serine + Indole <=> L-Tryptophan + H2O (R00674, EC 4.2.1.20). Catalysed by tryptophan synthase alpha chain: IZT61_20900; tryptophan synthase beta chain: trpB.
L-Phenylalanine => L-Tyrosine. Tetrahydrobiopterin + L-Phenylalanine + Oxygen <=> Dihydrobiopterin + L-Tyrosine + H2O (R01795, EC 1.14.16.1). Catalysed by phenylalanine-4-hydroxylase: IZT61_07070.

[Modules complete in this genome]
Tryptophan biosynthesis, chorismate => tryptophan (M00023)
